Toll-like receptor signaling pathway - Podospora pseudocomata
KEGG pathway ppsd04620
Organism: Podospora pseudocomata (Eukaryotes > Fungi > Ascomycetes > Sordariomycetes)
Derived from the reference map by orthology, which does not show that the pathway is active here.
Class: Organismal Systems > Immune system

Genes
- RAC1 (87906249): Rho GTPase protein rac1 [K04392]
- tmk1 (87910898): mitogen activated protein kinase [K04371; EC 2.7.11.24]
- HOG1 (87906721): MAPK protein hog1 [K04441; EC 2.7.11.24]
